Organism: Brassica oleracea var. oleracea. Proteins placed by automatic annotation (unreviewed entries).

Sub-pathway: UDP-alpha-D-glucuronate from UDP-alpha-D-glucose
Step 1 of 1: UDP-glucose 6-dehydrogenase (EC 1.1.1.22). Genes: Bo00667s060 (A0A0D2ZQD4), Bo2g012590 (A0A0D3AJ76), Bo3g010310 (A0A0D3B198), Bo4g137790 (A0A0D3BZT1), Bo9g164090 (A0A0D3EFA9)
  UDP-alpha-D-glucose + 2 NAD(+) + H2O = UDP-alpha-D-glucuronate + 2 NADH + 3 H(+) [RHEA:23596]

Not placed at a step:
Other members. Genes: Bo5g042750 (A0A0D3CD24)

Pathway: UDP-alpha-D-glucuronate biosynthesis (nucleotide-sugar biosynthesis) in Brassica oleracea var. oleracea.
